PlantSEED subsystem: Fatty acid biosynthesis (mitochondrial)

Organism: Brachypodium distachyon. PlantSEED functional roles with their genes and reactions; genes were assigned by protein similarity to curated Arabidopsis enzymes.

Malonyl CoA-acyl carrier protein transacylase (EC 2.3.1.39)
  genes: Bradi1g65140.2
  H+ + Malonyl-CoA + ACP <=> CoA + Malonyl-acyl-carrierprotein-
3-oxoacyl-[acyl-carrier-protein] synthase, KASII (EC 2.3.1.179)
  genes: Bradi1g20860.1, Bradi1g60300.1
  2 H+ + Malonyl-CoA + Palmitoyl-ACP <=> CoA + CO2 + 3-Oxostearoyl-[acp]

Class: Fatty acids

MetaCyc pathways covered: fatty acid biosynthesis (plant mitochondria)